Organism: Rattus norvegicus (translated from human by orthology)

Regulation collected from pathway and interaction resources:
- Tp53 (Cellular tumor antigen p53) activates [this gene product] [BioGRID, HPRD, SPIKE, Wang; PMID 12642871, 12556559, 16713569]
- Cdk5 (Cyclin-dependent kinase 5) acts on [this gene product] [HPRD, PhosphoPoint, SPIKE; PMID 9013862, 16189514]
- Gak acts on [this gene product] [HPRD, PhosphoPoint, SPIKE; PMID 9013862, 16189514]
- Tp53 (Cellular tumor antigen p53) induces transcription of [this gene product] [DoRothEA-reviews, ExTRI, KEGG, PAZAR, RegNetwork, SIGNOR, TFactS, TRED, DoRothEA confidence A; PMID 10094833, 12642871, 14581561, 16540664, 19925028, 7957050, 9233778, 9525742, 9688532, 18431400]
- E2f4 regulates transcription of [this gene product] [HTRIdb; PMID 17531812]
- Ets1 induces transcription of [this gene product] [ExTRI, NTNU.Curated, PAZAR, DoRothEA confidence D; PMID 12145208]
- Binding partners, no direction known: A6HEJ9 [InnateDB, IntAct, Lit-BM-17; PMID 21988832, 21516116, 25416956, 31515488]; Ppp2ca [HPRD, Wang; PMID 11956189]; Ppp2cal1 [HPRD, Wang; PMID 11956189]; Ppp2r1a [HINT, SPIKE; PMID 17245430, 28330616]; Ptpa [HPRD, Lit-BM-17, SPIKE, Wang; PMID 8887688, 16189514]

Target: Ccng1
Identifier: P39950
Protein name: Cyclin-G1